Organism: Gossypium hirsutum
Source: MapMan bin assignment (PLAZA 5.0)

Genes assigned to this bin (4):
Gohir.A07G023000, Gohir.A07G023100, Gohir.D07G026600, Gohir.D07G026700

MapMan bin: Chromatin organisation > post-translational histone modification > PRC1 bifunctional histone ubiquitination and methylation reader complex > core components > regulatory component EMF1
Identifier: 12.3.6.1.3
Parent bin: Chromatin organisation > post-translational histone modification > PRC1 bifunctional histone ubiquitination and methylation reader complex > core components
